FMN biosynthesis in Shinella granuli

Class: Cofactor biosynthesis. Proteins placed by automatic annotation (unreviewed entries).

Sub-pathway: FMN from riboflavin (ATP route)
Step 1 of 1: riboflavin kinase (EC 2.7.1.26); FAD synthase (EC 2.7.7.2). Genes: EV665_106126 (A0A4R2D2Z5)
  riboflavin + ATP = FMN + ADP + H(+) [RHEA:14357]
  FMN + ATP + H(+) = FAD + diphosphate [RHEA:17237]
